Selenocysteinyl-tRNA(Sec) biosynthesis in Bartonella koehlerae C-29

Class: Aminoacyl-tRNA biosynthesis. Proteins placed by automatic annotation (unreviewed entries).

Sub-pathway: L-seryl-tRNA(Sec) from L-serine and tRNA(Sec)
Step 1 of 1: serine--tRNA ligase (EC 6.1.1.11). Genes: serS (O9A_00782, A0A067WHY7)
  tRNA(Ser) + L-serine + ATP = L-seryl-tRNA(Ser) + AMP + diphosphate + H(+) [RHEA:12292]
  tRNA(Sec) + L-serine + ATP = L-seryl-tRNA(Sec) + AMP + diphosphate + H(+) [RHEA:42580]
